DUMP biosynthesis in Wallemia mellicola CBS 633.66

Class: Pyrimidine metabolism. Proteins placed by automatic annotation (unreviewed entries).

Sub-pathway: dUMP from dCTP (dUTP route)
Step 2 of 2: dUTP diphosphatase (EC 3.6.1.23). Genes: WALSEDRAFT_9709 (I4Y7F6)
  dUTP + H2O = dUMP + diphosphate + H(+) [RHEA:10248]
